Terpenoid backbone biosynthesis - Edaphobacter paludis
KEGG pathway epl00900
Organism: Edaphobacter paludis (Prokaryotes > Bacteria > Acidobacteriota > Edaphobacter)
Projected from a reference pathway through KEGG orthologs, so not all of it need apply to this organism.
Only part of this genome's gene assignments is listed here.
Class: Metabolism > Metabolism of terpenoids and polyketides

## C5 isoprenoid biosynthesis, non-mevalonate pathway (module M00096, partly present)
1. D-Glyceraldehyde 3-phosphate + Pyruvate <=> 1-Deoxy-D-xylulose 5-phosphate. Pyruvate + D-Glyceraldehyde 3-phosphate <=> 1-Deoxy-D-xylulose 5-phosphate + CO2 (R05636, EC 2.2.1.7). Catalysed by 1-deoxy-D-xylulose-5-phosphate synthase: dxs (P4G45_03955).
2. 1-Deoxy-D-xylulose 5-phosphate => 2-C-Methyl-D-erythritol 4-phosphate. Reaction R05688.
3. 2-C-Methyl-D-erythritol 4-phosphate => 4-(Cytidine 5'-diphospho)-2-C-methyl-D-erythritol. 2-C-Methyl-D-erythritol 4-phosphate + CTP <=> 4-(Cytidine 5'-diphospho)-2-C-methyl-D-erythritol + Diphosphate (R05633, EC 2.7.7.60). Catalysed by 2-C-methyl-D-erythritol 4-phosphate cytidylyltransferase: ispD (P4G45_04830).
4. 4-(Cytidine 5'-diphospho)-2-C-methyl-D-erythritol => 2-Phospho-4-(cytidine 5'-diphospho)-2-C-methyl-D-erythritol. Reaction R05634.
5. 2-Phospho-4-(cytidine 5'-diphospho)-2-C-methyl-D-erythritol => 2-C-Methyl-D-erythritol 2,4-cyclodiphosphate. 2-Phospho-4-(cytidine 5'-diphospho)-2-C-methyl-D-erythritol <=> 2-C-Methyl-D-erythritol 2,4-cyclodiphosphate + CMP (R05637, EC 4.6.1.12). Catalysed by 2-C-methyl-D-erythritol 2,4-cyclodiphosphate synthase: ispF (P4G45_04835).
6. 2-C-Methyl-D-erythritol 2,4-cyclodiphosphate => 1-Hydroxy-2-methyl-2-butenyl 4-diphosphate. 2-C-Methyl-D-erythritol 2,4-cyclodiphosphate + 2 Reduced ferredoxin <=> 1-Hydroxy-2-methyl-2-butenyl 4-diphosphate + H2O + 2 Oxidized ferredoxin (R08689, EC 1.17.7.1). Catalysed by (E)-4-hydroxy-3-methylbut-2-enyl-diphosphate synthase: ispG (P4G45_11945). Alternatively: 1-Hydroxy-2-methyl-2-butenyl 4-diphosphate + H2O + Oxidized flavodoxin <=> 2-C-Methyl-D-erythritol 2,4-cyclodiphosphate + Reduced flavodoxin (R10859, EC 1.17.7.3). Catalysed by (E)-4-hydroxy-3-methylbut-2-enyl-diphosphate synthase: ispG.
7. 1-Hydroxy-2-methyl-2-butenyl 4-diphosphate => Isopentenyl diphosphate. Reaction R05884.
8. Isopentenyl diphosphate <=> Dimethylallyl diphosphate. Reaction R01123.

## Further reactions
* trans,trans-Farnesyl diphosphate => di-trans,poly-cis-Undecaprenyl diphosphate. trans,trans-Farnesyl diphosphate + 8 Isopentenyl diphosphate <=> di-trans,poly-cis-Undecaprenyl diphosphate + 8 Diphosphate (R06447, EC 2.5.1.31). Catalysed by undecaprenyl diphosphate synthase: uppS (P4G45_12720).
